Alternate Carbon Metabolism in Buchnera aphidicola Cinara pseudotaxifoliae BCipseudotaxifoliae
Subsystem of EMBL GEMs Buchnera aphidicola Cinara pseudotaxifoliae BCipseudotaxifoliae, a genome-scale metabolic model of Buchnera aphidicola Cinara pseudotaxifoliae BCipseudotaxifoliae. It holds 9 reactions and 3 genes.
The model file names no subsystems; reactions are grouped by the subsystem or pathway that their identifiers have in BiGG, VMH, KEGG or MetaCyc, so a group may be only a fragment of its pathway.

- Glycerol 2-phosphate + H2O → Glycerol + Phosphate in the cytosol. Glycerol-2-phosphate phosphatase (EC 3.1.3.19), encoded by WP_075474666.1.
- ATP + Glycerol → ADP + Glycerol 3-phosphate + H+ in the cytosol. Glycerol kinase (EC 2.7.1.30), no gene assigned.
- Galactitol 1-phosphate + NAD+ ⇌ H+ + NADH + D-Tagatose 6-phosphate in the cytosol. Galactitol-1-phosphate dehydrogenase (EC 1.1.1.251, 1.1.1.), no gene assigned.
- ATP + D-Tagatose 6-phosphate → ADP + H+ + D-Tagatose 1,6-biphosphate in the cytosol. Phosphofructokinase (EC 2.7.1.56), encoded by WP_075474694.1.
- D-Tagatose 1,6-biphosphate ⇌ Dihydroxyacetone phosphate + Glyceraldehyde 3-phosphate in the cytosol. Tagatose-bisphosphate aldolase (EC 4.1.2.40), no gene assigned.
- Succinyl-CoA → (S)-Methylmalonyl-CoA in the cytosol. Methylmalonyl-CoA mutase, no gene assigned.
- ATP + CoA + Propionate (n-C3:0) → ADP + Phosphate + Propanoyl-CoA in the cytosol. Acetate-CoA ligase (ADP-forming) (EC 6.2.1.13), no gene assigned.
- Phosphate + Propanoyl-CoA → CoA + Propanoyl phosphate in the cytosol. Phosphate acetyltransferase (EC 2.3.1.8), encoded by WP_075474554.1.
- ADP + Propanoyl phosphate ⇌ ATP + Propionate (n-C3:0) in the cytosol. Propionate kinase (EC 2.7.2.15), no gene assigned.

Genes: WP_075474666.1, WP_075474694.1, WP_075474554.1